Protein homeostasis > autophagy
Spirodela polyrhiza, MapMan bin assignment (PLAZA 5.0)

Identifier: 19.3
Parent bin: Protein homeostasis
Child terms with annotated genes: Protein homeostasis > autophagy > initiation complex (5); Protein homeostasis > autophagy > nucleation complexes (7); Protein homeostasis > autophagy > phagophore expansion (26)

Protein homeostasis > autophagy > initiation complex (5):
- Spipo1G0109600
- Spipo28G0013000
- Spipo2G0117200
- Spipo6G0074600
- Spipo7G0044900

Protein homeostasis > autophagy > nucleation complexes (7):
- Spipo22G0020300
- Spipo4G0018100
- Spipo24G0020300
- Spipo19G0014700
- Spipo23G0028100
- Spipo26G0016600
- Spipo9G0008300

Protein homeostasis > autophagy > phagophore expansion (26):
- Spipo8G0047400
- Spipo3G0045800
- Spipo20G0035300
- Spipo4G0037000
- Spipo8G0010200
- Spipo1G0050700
- Spipo13G0036600
- Spipo16G0012000
- Spipo1G0052300
- Spipo22G0012500
- Spipo29G0016100
- Spipo1G0109900
- Spipo29G0016200
- Spipo6G0030700
- Spipo3G0077900
- Spipo9G0049700
- Spipo8G0009400
- Spipo1G0080000
- Spipo20G0011200
- Spipo16G0014000
- Spipo11G0052500
- Spipo16G0041200
- Spipo1G0122600
- Spipo1G0020400
- Spipo26G0018100
- Spipo22G0007200
